One subsystem of EMBL GEMs Acetobacterium woodii DSM 1030, a genome-scale metabolic model of Acetobacterium woodii DSM 1030: 14 reactions and 15 genes.
The model file names no subsystems; reactions are grouped by the subsystem or pathway that their identifiers have in BiGG, VMH, KEGG or MetaCyc, so a group may be only a fragment of its pathway.

1. Aspartate kinase, EC 2.7.2.4
   L-Aspartate + ATP <-> 4-Phospho-L-aspartate + ADP  (cytosol)
   Genes: WP_014354694.1 or WP_014356256.1

2. Aspartate-semialdehyde dehydrogenase, EC 1.2.1.11
   L-Aspartate 4-semialdehyde + NADP+ + Phosphate <-> 4-Phospho-L-aspartate + H+ + NADPH  (cytosol)
   Genes: WP_014356259.1

3. L-allo-threonine dehydrogenase, EC 1.1.1.381
   L-Allo-threonine + NADP+ <-> L-2-Amino-3-oxobutanoate + H+ + NADPH  (cytosol)

4. Homoserine dehydrogenase (NADPH), EC 1.1.1.3
   L-Homoserine + NADP+ <-> L-Aspartate 4-semialdehyde + H+ + NADPH  (cytosol)
   Genes: WP_014354693.1

5. Dihydrodipicolinate synthase
   L-Aspartate 4-semialdehyde + Pyruvate -> 2,3-Dihydrodipicolinate + H+ + 2 H2O  (cytosol)
   Genes: WP_014356258.1

6. Dihydrodipicolinate reductase (NADPH), EC 1.3.1.26
   2,3-Dihydrodipicolinate + H+ + NADPH -> NADP+ + 2,3,4,5-Tetrahydrodipicolinate  (cytosol)
   Genes: WP_014356257.1

7. Tetrahydrodipicolinate succinylase, EC 2.3.1.117
   H2O + Succinyl-CoA + 2,3,4,5-Tetrahydrodipicolinate -> CoA + N-Succinyl-2-L-amino-6-oxoheptanedioate  (cytosol)

8. Succinyldiaminopimelate transaminase, EC 2.6.1.17
   2-Oxoglutarate + N-Succinyl-LL-2,6-diaminoheptanedioate <-> L-Glutamate + N-Succinyl-2-L-amino-6-oxoheptanedioate  (cytosol)
   Genes: WP_014357645.1

9. Homoserine kinase, EC 2.7.1.39
   ATP + L-Homoserine -> ADP + H+ + O-Phospho-L-homoserine  (cytosol)
   Genes: WP_014354691.1

10. Threonine synthase, EC 4.2.3.1
   H2O + O-Phospho-L-homoserine -> Phosphate + L-Threonine  (cytosol)
   Genes: WP_014354692.1

11. Succinyl-diaminopimelate desuccinylase, EC 3.5.1.18
   H2O + N-Succinyl-LL-2,6-diaminoheptanedioate -> LL-2,6-Diaminoheptanedioate + Succinate  (cytosol)
   Genes: WP_014354482.1 or WP_014354483.1 or WP_041670788.1 or WP_083837854.1

12. Diaminopimelate epimerase, EC 5.1.1.7
   LL-2,6-Diaminoheptanedioate <-> Meso-2,6-Diaminoheptanedioate  (cytosol)

13. Diaminopimelate decarboxylase, EC 4.1.1.20
   Meso-2,6-Diaminoheptanedioate + H+ -> CO2 + L-Lysine  (cytosol)
   Genes: WP_014356141.1

14. Lysine decarboxylase, EC 4.1.1.18
   H+ + L-Lysine -> 1,5-Diaminopentane + CO2  (cytosol)
   Genes: WP_041670172.1

Genes: WP_014356259.1, WP_014354694.1, WP_014356256.1, WP_014356141.1, WP_014356257.1, WP_014356258.1, WP_014354693.1, WP_014354691.1, WP_041670172.1, WP_014354482.1, WP_014354483.1, WP_041670788.1, WP_083837854.1, WP_014357645.1, WP_014354692.1

Subsystem: Threonine and Lysine Metabolism